CDC6 association with the ORC:origin complex

Organism: Gallus gallus
Source: Reactome R-GGA-68689

Inferred computationally, by protein orthology, from the curated human pathway; names of forms and residue numbers follow that pathway's proteins.

References, PMID: 10801458, 10339564, 9889196, 7641697, 10995389, 11046155, 10712901, 9566895, 9312054, 11532947, 9520412

Part of: Assembly of the pre-replicative complex

Steps in order:

(1) MCM8 binds CDC6
Inputs: CDC6 + MCM8
Outputs: CDC6:MCM8
Location: nucleoplasm
Where:
  CDC6:MCM8 = complex of CDC6, MCM8
References, PMID: 15684404, 34131285
Followed by: step 2

(2) CDC6 association with ORC(1-6) at replication origins
Inputs: ORC(1-6):origin of replication + CDC6
Outputs: ORC(1-6):CDC6:origin of replication
Location: nucleoplasm
Activated by: CDC6:MCM8
Where:
  ORC(1-6):origin of replication = complex of ORC(1-5):origin of replication, phospho-ORC6
  ORC(1-5):origin of replication = complex of ORC(1-5), Ghost homologue of origin of replication
  ORC(1-5) = complex of CC2D1B, ORC(2-5)
  ORC(2-5) = complex of ORC4, ORC2:ORC3:ORC5
  ORC2:ORC3:ORC5 = complex of ORC5, ORC2:ORC3
  ORC2:ORC3 = complex of ORC3, ORC2
  phospho-ORC6: with O-phospho-L-threonine at 195
  ORC(1-6):CDC6:origin of replication = complex of ORC(1-6):origin of replication, CDC6
References, PMID: 32848132, 15684404, 23851460, 22405012, 34131285, 29899147, 28112645, 25762138, 15707891

Members (8): CC2D1B, CDC6, MCM8, ORC2, ORC3, ORC4, ORC5, ORC6